A KEGG organism pathway
Organism: Pelagerythrobacter marinus (Prokaryotes > Bacteria > Alphaproteobacteria > Pelagerythrobacter)
The steps and any description are KEGG's general ones. This genome's genes are matched to them by orthology.
Only part of this genome's gene assignments is listed here.

[Reactions]
- alpha-D-Ribose 1,2-cyclic phosphate 5-phosphate => D-Ribose 1,5-bisphosphate. alpha-D-Ribose 1,2-cyclic phosphate 5-phosphate + H2O <=> D-Ribose 1,5-bisphosphate (R10205, EC 3.1.4.55). Catalysed by phosphoribosyl 1,2-cyclic phosphate phosphodiesterase: NCF86_05690.

This pathway is Phosphonate and phosphinate metabolism - Pelagerythrobacter marinus.
KEGG pathway pmas00440
Class: Metabolism > Metabolism of other amino acids
